Polypeptide chain elongation in Acidipila rosea

Class: Protein biosynthesis. Proteins placed by automatic annotation (unreviewed entries).

Other members. Genes: efp (C7378_2566, A0A4R1L4N4), efp (C7378_1164, A0A4V2PVA0)
